Peptidoglycan recycling in Pararhizobium mangrovi

Class: Cell wall biogenesis. Proteins placed by automatic annotation (unreviewed entries).

Member: anhydro-N-acetylmuramic acid kinase (EC 2.7.1.170). Genes: anmK (FJU11_13510, A0A506U4N8)
  1,6-anhydro-N-acetyl-beta-muramate + ATP + H2O = N-acetyl-D-muramate 6-phosphate + ADP + H(+) [RHEA:24952]
